DTDP-L-rhamnose biosynthesis in Actinobacillus porcitonsillarum

Class: Carbohydrate biosynthesis. Proteins placed by automatic annotation (unreviewed entries).

Member: dTDP-4-dehydrorhamnose 3,5-epimerase (EC 5.1.3.13). Genes: rfbC (DDU33_01375, A0A2U8FIR2)
  dTDP-4-dehydro-6-deoxy-alpha-D-glucose = dTDP-4-dehydro-beta-L-rhamnose [RHEA:16969]
Member: dTDP-4-dehydrorhamnose reductase (EC 1.1.1.133). Genes: rfbD (DDU33_01380, A0A2U8FH19)
  dTDP-beta-L-rhamnose + NADP(+) = dTDP-4-dehydro-beta-L-rhamnose + NADPH + H(+) [RHEA:21796]
